Organism: Cardamine hirsuta
Source: MapMan bin assignment (PLAZA 5.0)

Somatic topoisomerase VI complex (2):
CARHR096610, CARHR210510

MapMan bin: Cell cycle organisation > DNA replication > endoreduplication
Identifier: 13.2.6
Parent bin: Cell cycle organisation > DNA replication
Child terms with annotated genes: Cell cycle organisation > DNA replication > endoreduplication > somatic DNA topoisomerase VI complex (2)
